Organism: Cognatundibacterium oligocarboniphilum. Proteins placed by automatic annotation (unreviewed entries).

Sub-pathway: (R)-pantoate from 3-methyl-2-oxobutanoate
Step 1 of 2: 3-methyl-2-oxobutanoate hydroxymethyltransferase (EC 2.1.2.11). Genes: panB (HV832_11645, A0A850QLN7)
  (6R)-5,10-methylene-5,6,7,8-tetrahydrofolate + 3-methyl-2-oxobutanoate + H2O = 2-dehydropantoate + (6S)-5,6,7,8-tetrahydrofolate [RHEA:11824]

Sub-pathway: beta-alanine from L-aspartate
Step 1 of 1: aspartate 1-decarboxylase (EC 4.1.1.11). Genes: panD (HV832_06340, A0A850QMZ5)
  L-aspartate + H(+) = beta-alanine + CO2 [RHEA:19497]

Sub-pathway: (R)-pantothenate from (R)-pantoate and beta-alanine
Step 1 of 1: pantoate--beta-alanine ligase (AMP-forming) (EC 6.3.2.1). Genes: panC (HV832_04185, A0A850QJV6)
  (R)-pantoate + beta-alanine + ATP = (R)-pantothenate + AMP + diphosphate + H(+) [RHEA:10912]

Pathway: (R)-pantothenate biosynthesis (cofactor biosynthesis) in Cognatundibacterium oligocarboniphilum.
